Betaine biosynthesis via choline pathway in gamma proteobacterium HTCC2207

Class: Amine and polyamine biosynthesis. Proteins placed by automatic annotation (unreviewed entries).

Sub-pathway: betaine aldehyde from choline (cytochrome c reductase route)
Step 1 of 1: choline dehydrogenase (EC 1.1.99.1). Genes: GB2207_02632 (Q1YT23)
  choline + A = betaine aldehyde + AH2 [RHEA:17433]
